Organism: Nocardioides thalensis. Proteins placed by automatic annotation (unreviewed entries).

Member: thymidylate synthase (EC 2.1.1.45). Genes: thyA (HNR19_002401, A0A853C639)
  dUMP + (6R)-5,10-methylene-5,6,7,8-tetrahydrofolate = 7,8-dihydrofolate + dTMP [RHEA:12104]

Pathway: dTTP biosynthesis (pyrimidine metabolism) in Nocardioides thalensis.
